A KEGG organism pathway
Organism: Sphingopyxis alaskensis (Prokaryotes > Bacteria > Alphaproteobacteria > Sphingopyxis)
Projected from a reference pathway through KEGG orthologs, so not all of it need apply to this organism.

[Reaction sequence 1]
Step 1: 5-Phospho-alpha-D-ribose 1-diphosphate + L-Glutamine => 5-Phosphoribosylamine. 5-Phosphoribosylamine + Diphosphate + L-Glutamate <=> L-Glutamine + 5-Phospho-alpha-D-ribose 1-diphosphate + H2O (R01072, EC 2.4.2.14). Catalysed by amidophosphoribosyltransferase: Sala_1541.
Step 2: 5-Phosphoribosylamine => 5'-Phosphoribosylglycinamide. ATP + 5-Phosphoribosylamine + Glycine <=> ADP + Orthophosphate + 5'-Phosphoribosylglycinamide (R04144, EC 6.3.4.13). Catalysed by phosphoribosylamine---glycine ligase: Sala_3104.
Step 3: 5'-Phosphoribosylglycinamide => 5'-Phosphoribosyl-N-formylglycinamide. 10-Formyltetrahydrofolate + 5'-Phosphoribosylglycinamide <=> Tetrahydrofolate + 5'-Phosphoribosyl-N-formylglycinamide (R04325, EC 2.1.2.2). Catalysed by phosphoribosylglycinamide formyltransferase 1: Sala_1758.
Step 4: 5'-Phosphoribosyl-N-formylglycinamide => 2-(Formamido)-N1-(5'-phosphoribosyl)acetamidine. ATP + 5'-Phosphoribosyl-N-formylglycinamide + L-Glutamine + H2O <=> ADP + Orthophosphate + 2-(Formamido)-N1-(5'-phosphoribosyl)acetamidine + L-Glutamate (R04463, EC 6.3.5.3). Catalysed by phosphoribosylformylglycinamidine synthase subunit PurS: Sala_0590; phosphoribosylformylglycinamidine synthase subunit PurQ / glutaminase: Sala_0591; phosphoribosylformylglycinamidine synthase subunit PurL: Sala_2197.
Step 5: 2-(Formamido)-N1-(5'-phosphoribosyl)acetamidine => Aminoimidazole ribotide. ATP + 2-(Formamido)-N1-(5'-phosphoribosyl)acetamidine <=> ADP + Orthophosphate + Aminoimidazole ribotide (R04208, EC 6.3.3.1). Catalysed by phosphoribosylformylglycinamidine cyclo-ligase: Sala_1757.
Step 6: Aminoimidazole ribotide => 5-Carboxyamino-1-(5-phospho-D-ribosyl)imidazole. ATP + Aminoimidazole ribotide + HCO3- <=> ADP + Orthophosphate + 5-Carboxyamino-1-(5-phospho-D-ribosyl)imidazole (R07404, EC 6.3.4.18). Catalysed by 5-(carboxyamino)imidazole ribonucleotide synthase: Sala_2361.
Step 7: 5-Carboxyamino-1-(5-phospho-D-ribosyl)imidazole <=> 1-(5-Phospho-D-ribosyl)-5-amino-4-imidazolecarboxylate (R07405, EC 5.4.99.18). Catalysed by 5-(carboxyamino)imidazole ribonucleotide mutase: Sala_2362.
Step 8: 1-(5-Phospho-D-ribosyl)-5-amino-4-imidazolecarboxylate <=> 1-(5'-Phosphoribosyl)-5-amino-4-(N-succinocarboxamide)-imidazole. ATP + 1-(5-Phospho-D-ribosyl)-5-amino-4-imidazolecarboxylate + L-Aspartate <=> ADP + Orthophosphate + 1-(5'-Phosphoribosyl)-5-amino-4-(N-succinocarboxamide)-imidazole (R04591, EC 6.3.2.6). Catalysed by phosphoribosylaminoimidazole-succinocarboxamide synthase: Sala_0584.
Step 9: 1-(5'-Phosphoribosyl)-5-amino-4-(N-succinocarboxamide)-imidazole <=> 1-(5'-Phosphoribosyl)-5-amino-4-imidazolecarboxamide. 1-(5'-Phosphoribosyl)-5-amino-4-(N-succinocarboxamide)-imidazole <=> Fumarate + 1-(5'-Phosphoribosyl)-5-amino-4-imidazolecarboxamide (R04559, EC 4.3.2.2). Catalysed by adenylosuccinate lyase: Sala_1068.
Step 10: 1-(5'-Phosphoribosyl)-5-amino-4-imidazolecarboxamide => 1-(5'-Phosphoribosyl)-5-formamido-4-imidazolecarboxamide. 10-Formyltetrahydrofolate + 1-(5'-Phosphoribosyl)-5-amino-4-imidazolecarboxamide <=> Tetrahydrofolate + 1-(5'-Phosphoribosyl)-5-formamido-4-imidazolecarboxamide (R04560, EC 2.1.2.3). Catalysed by phosphoribosylaminoimidazolecarboxamide formyltransferase / IMP cyclohydrolase: Sala_3123.
Step 11: 1-(5'-Phosphoribosyl)-5-formamido-4-imidazolecarboxamide <=> IMP. IMP + H2O <=> 1-(5'-Phosphoribosyl)-5-formamido-4-imidazolecarboxamide (R01127, EC 3.5.4.10). Catalysed by phosphoribosylaminoimidazolecarboxamide formyltransferase / IMP cyclohydrolase: Sala_3123.

[Reaction sequence 2]
Step 1: IMP => Xanthosine 5'-phosphate. IMP + NAD+ + H2O <=> Xanthosine 5'-phosphate + NADH + H+ (R01130, EC 1.1.1.205). Catalysed by IMP dehydrogenase: Sala_1027.
Step 2: Xanthosine 5'-phosphate => GMP. ATP + Xanthosine 5'-phosphate + Ammonia <=> AMP + Diphosphate + GMP (R01230, EC 6.3.5.2). Catalysed by GMP synthase (glutamine-hydrolysing): Sala_0634. Alternatively: ATP + Xanthosine 5'-phosphate + L-Glutamine + H2O <=> AMP + Diphosphate + GMP + L-Glutamate (R01231, EC 6.3.5.2). Catalysed by GMP synthase (glutamine-hydrolysing): Sala_0634.
Step 3: GMP <=> GDP. ATP + GMP <=> ADP + GDP (R00332, EC 2.7.4.8). Catalysed by guanylate kinase: Sala_3155.
Step 4: GDP <=> GTP. ATP + GDP <=> ADP + GTP (R00330, EC 2.7.4.6). Catalysed by nucleoside-diphosphate kinase: Sala_1759.

[Reaction sequence 3]
Step 1: IMP => N6-(1,2-Dicarboxyethyl)-AMP. GTP + IMP + L-Aspartate <=> GDP + Orthophosphate + N6-(1,2-Dicarboxyethyl)-AMP (R01135, EC 6.3.4.4). Catalysed by adenylosuccinate synthase: Sala_0510.
Step 2: N6-(1,2-Dicarboxyethyl)-AMP => AMP. N6-(1,2-Dicarboxyethyl)-AMP <=> Fumarate + AMP (R01083, EC 4.3.2.2). Catalysed by adenylosuccinate lyase: Sala_1068.
Step 3: AMP <=> ADP. ATP + AMP <=> 2 ADP (R00127, EC 2.7.4.3). Catalysed by adenylate kinase: Sala_2797.
Step 4: ADP <=> ATP. ATP + NDP <=> ADP + Nucleoside triphosphate (R00331, EC 2.7.4.6). Catalysed by nucleoside-diphosphate kinase: Sala_1759.

[Reaction sequence 4]
Step 1: ADP => dADP. dADP + Thioredoxin disulfide + H2O <=> Thioredoxin + ADP (R02017, EC 1.17.4.1). Catalysed by ribonucleoside-diphosphate reductase alpha chain: Sala_1773; ribonucleoside-diphosphate reductase beta chain: Sala_1775.
Step 2: dADP <=> dATP. ATP + dADP <=> ADP + dATP (R01137, EC 2.7.4.6). Catalysed by nucleoside-diphosphate kinase: Sala_1759.
Step 3: New starting compound: GDP => dGDP. dGDP + Thioredoxin disulfide + H2O <=> GDP + Thioredoxin (R02019, EC 1.17.4.1). Catalysed by ribonucleoside-diphosphate reductase alpha chain: Sala_1773; ribonucleoside-diphosphate reductase beta chain: Sala_1775.
Step 4: dGDP <=> dGTP. ATP + dGDP <=> ADP + dGTP (R01857, EC 2.7.4.6). Catalysed by nucleoside-diphosphate kinase: Sala_1759.
Step 5: New starting compound: CDP => dCDP. dCDP + Thioredoxin disulfide + H2O <=> Thioredoxin + CDP (R02024, EC 1.17.4.1). Catalysed by ribonucleoside-diphosphate reductase alpha chain: Sala_1773; ribonucleoside-diphosphate reductase beta chain: Sala_1775.
Step 6: dCDP => dCTP. ATP + dCDP <=> ADP + dCTP (R02326, EC 2.7.4.6). Catalysed by nucleoside-diphosphate kinase: Sala_1759.
Step 7: New starting compound: UDP => dUDP. dUDP + Thioredoxin disulfide + H2O <=> Thioredoxin + UDP (R02018, EC 1.17.4.1). Catalysed by ribonucleoside-diphosphate reductase alpha chain: Sala_1773; ribonucleoside-diphosphate reductase beta chain: Sala_1775.
Step 8: dUDP => dUTP. ATP + dUDP <=> ADP + dUTP (R02331, EC 2.7.4.6). Catalysed by nucleoside-diphosphate kinase: Sala_1759.

[Reaction sequence 5 (genes listed for only part of it)]
Step 1: AMP => IMP. Reaction R00181. No gene is listed for this step.
Step 2: IMP => Inosine. IMP + H2O <=> Inosine + Orthophosphate (R01126, EC 3.1.3.5). Catalysed by 5'/3'-nucleotidase: Sala_0721.
Step 3: From the substrate of step 1: AMP => Adenosine. AMP + H2O <=> Adenosine + Orthophosphate (R00183, EC 3.1.3.5). Catalysed by 5'/3'-nucleotidase: Sala_0721.
Step 4: Adenosine => Inosine. Adenosine + H2O <=> Inosine + Ammonia (R01560, EC 3.5.4.4). Catalysed by purine-nucleoside/S-methyl-5'-thioadenosine phosphorylase / adenosine deaminase: Sala_0485.
Step 5: Inosine <=> Hypoxanthine. Inosine + Orthophosphate <=> Hypoxanthine + alpha-D-Ribose 1-phosphate (R01863, EC 2.4.2.1). Catalysed by purine-nucleoside/S-methyl-5'-thioadenosine phosphorylase / adenosine deaminase: Sala_0485.
Step 6: Hypoxanthine => Xanthine. Reaction R01768 or R01769. No gene is listed for this step.
Step 7: Xanthine => Urate. Reaction R02103 or R02107. No gene is listed for this step.

[Reaction sequence 6 (genes listed for only part of it)]
Step 1: GMP => Guanosine. GMP + H2O <=> Guanosine + Orthophosphate (R01227, EC 3.1.3.5). Catalysed by 5'/3'-nucleotidase: Sala_0721.
Step 2: Guanosine <=> Guanine. Guanosine + Orthophosphate <=> Guanine + alpha-D-Ribose 1-phosphate (R02147, EC 2.4.2.1). Catalysed by purine-nucleoside/S-methyl-5'-thioadenosine phosphorylase / adenosine deaminase: Sala_0485.
Step 3: Guanine => Xanthine. Reaction R01676. No gene is listed for this step.
Step 4: Xanthine => Urate. Reaction R02103 or R02107. No gene is listed for this step.

[Further reactions]
  D-Ribose 5-phosphate => 5-Phospho-alpha-D-ribose 1-diphosphate. ATP + D-Ribose 5-phosphate <=> AMP + 5-Phospho-alpha-D-ribose 1-diphosphate (R01049, EC 2.7.6.1). Catalysed by ribose-phosphate pyrophosphokinase: Sala_2472, Sala_2942.
  1-(5'-Phosphoribosyl)-5-amino-4-imidazolecarboxamide <=> 5-Amino-4-imidazolecarboxyamide. 1-(5'-Phosphoribosyl)-5-amino-4-imidazolecarboxamide + Diphosphate <=> 5-Amino-4-imidazolecarboxyamide + 5-Phospho-alpha-D-ribose 1-diphosphate (R04378, EC 2.4.2.7). Catalysed by adenine phosphoribosyltransferase: Sala_1342.
  AMP => Adenine. AMP + H2O <=> Adenine + D-Ribose 5-phosphate (R00182, EC 3.2.2.4). Catalysed by AMP nucleosidase: Sala_0167.
  Adenine => Hypoxanthine. Adenine + H2O <=> Hypoxanthine + Ammonia (R01244, EC 3.5.4.2). Catalysed by adenine deaminase: Sala_2009.
  dAMP <=> dADP. ATP + dAMP <=> ADP + dADP (R01547, EC 2.7.4.3). Catalysed by adenylate kinase: Sala_2797.
  dAMP <=> Deoxyadenosine. dAMP + H2O <=> Deoxyadenosine + Orthophosphate (R02088, EC 3.1.3.5). Catalysed by 5'/3'-nucleotidase: Sala_0721.
  AMP <=> Adenine. AMP + Diphosphate <=> Adenine + 5-Phospho-alpha-D-ribose 1-diphosphate (R00190, EC 2.4.2.7). Catalysed by adenine phosphoribosyltransferase: Sala_1342.
  Adenosine <=> Adenine. Adenosine + Orthophosphate <=> Adenine + alpha-D-Ribose 1-phosphate (R01561, EC 2.4.2.1). Catalysed by purine-nucleoside/S-methyl-5'-thioadenosine phosphorylase / adenosine deaminase: Sala_0485.
  Xanthosine 5'-phosphate => Xanthosine. Xanthosine 5'-phosphate + H2O <=> Xanthosine + Orthophosphate (R02719, EC 3.1.3.5). Catalysed by 5'/3'-nucleotidase: Sala_0721.
  ATP => AMP. ATP + H2O <=> AMP + Diphosphate (R00087, EC 3.6.1.9). Catalysed by nucleoside triphosphate diphosphatase: Sala_1270.
  ATP => 3',5'-Cyclic AMP. ATP <=> 3',5'-Cyclic AMP + Diphosphate (R00089, EC 4.6.1.1). Catalysed by adenylate cyclase: Sala_0353.
  3',5'-Cyclic AMP => AMP. 3',5'-Cyclic AMP + H2O <=> AMP (R00191, EC 3.1.4.53). Catalysed by 3',5'-cyclic-AMP phosphodiesterase: Sala_0346.
  dGTP => dGMP. dGTP + H2O <=> dGMP + Diphosphate (R01855, EC 3.6.1.-). Catalysed by XTP/dITP diphosphohydrolase: Sala_0257.
  dGMP <=> Deoxyguanosine. dGMP + H2O <=> Deoxyguanosine + Orthophosphate (R01968, EC 3.1.3.5). Catalysed by 5'/3'-nucleotidase: Sala_0721.
  dGMP <=> dGDP. ATP + dGMP <=> ADP + dGDP (R02090, EC 2.7.4.8). Catalysed by guanylate kinase: Sala_3155.
  N6-Succino-2-amino-2'-deoxyadenylate => dZMP. N6-Succino-2-amino-2'-deoxyadenylate <=> dZMP + Fumarate (R12851, EC 4.3.2.2). Catalysed by adenylosuccinate lyase: Sala_1068.
  dZMP => dZDP. dZMP + ATP <=> dZDP + ADP (R12852, EC 2.7.4.8). Catalysed by guanylate kinase: Sala_3155.
  dZDP => dZTP. dZDP + ATP <=> dZTP + ADP (R12853, EC 2.7.4.6). Catalysed by nucleoside-diphosphate kinase: Sala_1759.
  dGTP => Deoxyguanosine. dGTP + H2O <=> Deoxyguanosine + Triphosphate (R01856, EC 3.1.5.1). Catalysed by dGTPase: Sala_1873.
  GTP => GMP. GTP + H2O <=> GMP + Diphosphate (R00426, EC 3.6.1.9). Catalysed by nucleoside triphosphate diphosphatase: Sala_1270.
  GTP => Guanosine 3'-diphosphate 5'-triphosphate. ATP + GTP <=> AMP + Guanosine 3'-diphosphate 5'-triphosphate (R00429, EC 2.7.6.5). Catalysed by GTP diphosphokinase / guanosine-3',5'-bis(diphosphate) 3'-diphosphatase: Sala_2677.
  Guanosine 3'-diphosphate 5'-triphosphate <=> Guanosine 3',5'-bis(diphosphate). Guanosine 3'-diphosphate 5'-triphosphate + H2O <=> Guanosine 3',5'-bis(diphosphate) + Orthophosphate (R03409, EC 3.6.1.11, 3.6.1.40). Catalysed by exopolyphosphatase / guanosine-5'-triphosphate,3'-diphosphate pyrophosphatase: Sala_2753, Sala_1753.
  Guanosine 3',5'-bis(diphosphate) <=> GDP. Guanosine 3',5'-bis(diphosphate) + H2O <=> GDP + Diphosphate (R00336, EC 3.1.7.2). Catalysed by GTP diphosphokinase / guanosine-3',5'-bis(diphosphate) 3'-diphosphatase: Sala_2677.
  GTP => 3',5'-Cyclic GMP. GTP <=> 3',5'-Cyclic GMP + Diphosphate (R00434, EC 4.6.1.1). Catalysed by adenylate cyclase: Sala_0353.
  IDP <=> ITP. ATP + IDP <=> ADP + ITP (R00722, EC 2.7.4.6). Catalysed by nucleoside-diphosphate kinase: Sala_1759.
  ITP => IMP. ITP + H2O <=> IMP + Diphosphate (R00720, EC 3.6.1.66). Catalysed by XTP/dITP diphosphohydrolase: Sala_0257; nucleoside triphosphate diphosphatase: Sala_1270.
  ADP-ribose => D-Ribose 5-phosphate. ADP-ribose + H2O <=> AMP + D-Ribose 5-phosphate (R01054, EC 3.6.1.13, 3.6.1.-). Catalysed by ADP-ribose diphosphatase: Sala_0988.
  XTP => Xanthosine 5'-phosphate. XTP + H2O <=> Xanthosine 5'-phosphate + Diphosphate (R02720, EC 3.6.1.66). Catalysed by XTP/dITP diphosphohydrolase: Sala_0257.
  dIDP <=> dITP. ATP + dIDP <=> ADP + dITP (R03530, EC 2.7.4.6). Catalysed by nucleoside-diphosphate kinase: Sala_1759.
  dITP => 2'-Deoxyinosine 5'-phosphate. dITP + H2O <=> 2'-Deoxyinosine 5'-phosphate + Diphosphate (R03531, EC 3.6.1.66). Catalysed by XTP/dITP diphosphohydrolase: Sala_0257.
  3'-AMP => Adenosine. 3'-AMP + H2O <=> Adenosine + Orthophosphate (R01562, EC 3.1.3.6). Catalysed by 5'/3'-nucleotidase: Sala_0721.
  Guanosine 3'-phosphate => Guanosine. Guanosine 3'-phosphate + H2O <=> Guanosine + Orthophosphate (R02148, EC 3.1.3.6). Catalysed by 5'/3'-nucleotidase: Sala_0721.
  Sulfate => Adenylyl sulfate. ATP + Sulfate <=> Diphosphate + Adenylyl sulfate (R00529, EC 2.7.7.4). Catalysed by bifunctional enzyme CysN/CysC: Sala_1526; sulfate adenylyltransferase subunit 2: Sala_1527.
  Adenylyl sulfate => 3'-Phosphoadenylyl sulfate. ATP + Adenylyl sulfate <=> ADP + 3'-Phosphoadenylyl sulfate (R00509, EC 2.7.1.25). Catalysed by bifunctional enzyme CysN/CysC: Sala_1526.

This pathway is Purine metabolism - Sphingopyxis alaskensis.
KEGG pathway sal00230
Class: Metabolism > Nucleotide metabolism

[Modules complete in this genome]
  De novo purine biosynthesis, PRPP + glutamine => IMP (M00048)
  Adenine ribonucleotide biosynthesis, IMP => ADP,ATP (M00049)
  Guanine ribonucleotide biosynthesis, IMP => GDP,GTP (M00050)
  Deoxyribonucleotide biosynthesis, ADP/GDP/CDP/UDP => dATP/dGTP/dCTP/dUTP (M00053)
  PRPP biosynthesis, ribose-5P => PRPP (M00005)
